Biosynthesis of unsaturated fatty acids in Aedes aegypti
Subsystem of Path2Models BMID000000141967, a genome-scale metabolic model of Aedes aegypti. It holds 16 reactions and 21 genes.
The model assigns no subsystems; reactions are grouped by the KEGG pathway of their KEGG reaction, so a group may be only a fragment of its pathway. Arrows are two-way because the pipeline did not curate directions.

- CO(2) + 3-Oxostearoyl-[acp] + holo-[acyl-carrier protein] ⇌ carboxyacetyl-[acyl-carrier protein] + palmitoyl-[acyl-carrier protein] in the intracellular. R07762 (EC 2.3.1.179, 2.3.1.199, 2.3.1.41), encoded by AaeL_AAEL002113.
- H2O + palmitoyl-CoA ⇌ H(+) + palmitate + CoA in the intracellular. Palmitoyl-CoA hydrolase (EC 3.1.2.2, 3.1.2.22), encoded by AaeL_AAEL001235 or AaeL_AAEL015038 or AaeL_AAEL005740 or AaeL_AAEL009232 or AaeL_AAEL010991.
- H(+) + NADH(2-) + (6Z,9Z,12Z,15Z,18Z)-3-Oxotetracosapenta-6,9,12,15,18-enoyl-CoA ⇌ NAD(+) + (6Z,9Z,12Z,15Z,18Z)-3-Hydroxytetracosapenta-6,9,12,15,18-enoyl-CoA in the intracellular. R07952 (EC 1.1.1.211), encoded by AaeL_AAEL010146 or AaeL_AAEL015524.
- H2O + (2E,6Z,9Z,12Z,15Z,18Z)-Tetracosahexa-2,6,9,12,15,18-enoyl-CoA ⇌ (6Z,9Z,12Z,15Z,18Z)-3-Hydroxytetracosapenta-6,9,12,15,18-enoyl-CoA in the intracellular. R07951 (EC 4.2.1.-), encoded by AaeL_AAEL010146 or AaeL_AAEL015524.
- H(+) + NADH(2-) + (2E)-Octadecenoyl-[acp] ⇌ Octadecanoyl-[acyl-carrier protein] + NAD(+) in the intracellular. R07765 (EC 1.3.1.93), encoded by AaeL_AAEL008740.
- Oleoyl-[acyl-carrier protein] + 2 H2O + an oxidized electron acceptor ⇌ Octadecanoyl-[acyl-carrier protein] + AH2 + dioxygen in the intracellular. Acyl-[acyl-carrier-protein],hydrogen-donor:oxygen oxidoreductase (EC 1.14.19.2), encoded by AaeL_AAEL003203 or AaeL_AAEL003611 or AaeL_AAEL003622 or AaeL_AAEL003645 or AaeL_AAEL007213.
- 2 H(+) + 2 ferrocytochrome b5 + stearoyl-CoA(4-) + dioxygen ⇌ 2 ferricytochrome b5 + 2 H2O + oleoyl-CoA(4-) in the intracellular. steroyl-CoA,hydrogen-donor:oxygen oxidoreductase (EC 1.14.19.1), encoded by AaeL_AAEL003203 or AaeL_AAEL003611 or AaeL_AAEL003622 or AaeL_AAEL003645 or AaeL_AAEL007213.
- H(+) + NADH(2-) + (6Z,9Z,12Z,15Z,18Z,21Z)-3-Oxotetracosahexa-6,9,12,15,18,21-enoyl-CoA ⇌ NAD(+) + (6Z,9Z,12Z,15Z,18Z,21Z)-3-Hydroxytetracosahexa-6,9,12,15,18,21- enoyl-CoA in the intracellular. R07936 (EC 1.1.1.211), encoded by AaeL_AAEL010146 or AaeL_AAEL015524.
- H2O + (2E,6Z,9Z,12Z,15Z,18Z,21Z)-Tetracosahepta-2,6,9,12,15,18,21-enoyl- CoA ⇌ (6Z,9Z,12Z,15Z,18Z,21Z)-3-Hydroxytetracosahexa-6,9,12,15,18,21- enoyl-CoA in the intracellular. R07935 (EC 4.2.1.-, 4.2.1.74), encoded by AaeL_AAEL010146 or AaeL_AAEL015524.
- FAD + (6Z,9Z,12Z,15Z,18Z)-Tetracosapentaenoyl-CoA ⇌ FADH2 + (2E,6Z,9Z,12Z,15Z,18Z)-Tetracosahexa-2,6,9,12,15,18-enoyl-CoA in the intracellular. R07950 (EC 1.3.3.6), encoded by AaeL_AAEL000370 or AaeL_AAEL008574 or AaeL_AAEL008841.
- H(+) + 3-oxooctadecanoyl-CoA(4-) + NADPH ⇌ 3-hydroxyoctadecanoyl-CoA(4-) + NADP(+) in the intracellular. R07759 (EC 1.1.1.-, 1.1.1.211, 1.1.1.330), encoded by AaeL_AAEL009634.
- H2O + trans-2-octadecenoyl-CoA(4-) ⇌ 3-hydroxyoctadecanoyl-CoA(4-) in the intracellular. R07760 (EC 4.2.1.-, 4.2.1.134, 4.2.1.17, 4.2.1.74), encoded by AaeL_AAEL005065 or AaeL_AAEL005223 or AaeL_AAEL005229.
- H(+) + 3-Oxostearoyl-[acp] + NADPH ⇌ 3-Hydroxyoctadecanoyl-[acp] + NADP(+) in the intracellular. R07763 (EC 1.1.1.100), encoded by AaeL_AAEL009634.
- H2O + (2E)-Octadecenoyl-[acp] ⇌ 3-Hydroxyoctadecanoyl-[acp] in the intracellular. R07764 (EC 4.2.1.134), encoded by AaeL_AAEL005065 or AaeL_AAEL005223 or AaeL_AAEL005229.
- H(+) + NADPH + trans-2-octadecenoyl-CoA(4-) ⇌ stearoyl-CoA(4-) + NADP(+) in the intracellular. R07761 (EC 1.3.1.-, 1.3.1.38), encoded by AaeL_AAEL008740.
- FAD + (6Z,9Z,12Z,15Z,18Z,21Z)-Tetracosahexaenoyl-CoA ⇌ FADH2 + (2E,6Z,9Z,12Z,15Z,18Z,21Z)-Tetracosahepta-2,6,9,12,15,18,21-enoyl- CoA in the intracellular. R07934 (EC 1.3.3.6), encoded by AaeL_AAEL000370 or AaeL_AAEL008574 or AaeL_AAEL008841.

Genes: AaeL_AAEL002113, AaeL_AAEL001235, AaeL_AAEL015038, AaeL_AAEL005740, AaeL_AAEL009232, AaeL_AAEL010991, AaeL_AAEL010146, AaeL_AAEL015524, AaeL_AAEL000370, AaeL_AAEL008574, AaeL_AAEL008841, AaeL_AAEL009634, AaeL_AAEL005065, AaeL_AAEL005223, AaeL_AAEL005229, AaeL_AAEL008740, AaeL_AAEL003203, AaeL_AAEL003611, AaeL_AAEL003622, AaeL_AAEL003645, AaeL_AAEL007213